A KEGG organism pathway
Organism: Exiguobacterium aurantiacum (Prokaryotes > Bacteria > Bacilli > Exiguobacterium)
Genes are placed on KEGG's reference pathway by orthology. The organism may not use every step.

[Reaction sequence 1 (genes listed for only part of it)]
1. D-Glyceraldehyde 3-phosphate + Pyruvate <=> 1-Deoxy-D-xylulose 5-phosphate. Pyruvate + D-Glyceraldehyde 3-phosphate <=> 1-Deoxy-D-xylulose 5-phosphate + CO2 (R05636, EC 2.2.1.7). Catalysed by 1-deoxy-D-xylulose-5-phosphate synthase: dxs (NMQ00_06580).
2. 1-Deoxy-D-xylulose 5-phosphate => 2-C-Methyl-D-erythritol 4-phosphate. 2-C-Methyl-D-erythritol 4-phosphate + NADP+ <=> 1-Deoxy-D-xylulose 5-phosphate + NADPH + H+ (R05688, EC 1.1.1.267). Catalysed by 1-deoxy-D-xylulose-5-phosphate reductoisomerase: dxr (NMQ00_09330).
3. 2-C-Methyl-D-erythritol 4-phosphate => 4-(Cytidine 5'-diphospho)-2-C-methyl-D-erythritol. 2-C-Methyl-D-erythritol 4-phosphate + CTP <=> 4-(Cytidine 5'-diphospho)-2-C-methyl-D-erythritol + Diphosphate (R05633, EC 2.7.7.60). Catalysed by 2-C-methyl-D-erythritol 4-phosphate cytidylyltransferase: ispD (NMQ00_00520).
4. 4-(Cytidine 5'-diphospho)-2-C-methyl-D-erythritol => 2-Phospho-4-(cytidine 5'-diphospho)-2-C-methyl-D-erythritol. 4-(Cytidine 5'-diphospho)-2-C-methyl-D-erythritol + ATP <=> 2-Phospho-4-(cytidine 5'-diphospho)-2-C-methyl-D-erythritol + ADP (R05634, EC 2.7.1.148). Catalysed by 4-diphosphocytidyl-2-C-methyl-D-erythritol kinase: ispE (NMQ00_00330).
5. 2-Phospho-4-(cytidine 5'-diphospho)-2-C-methyl-D-erythritol => 2-C-Methyl-D-erythritol 2,4-cyclodiphosphate. 2-Phospho-4-(cytidine 5'-diphospho)-2-C-methyl-D-erythritol <=> 2-C-Methyl-D-erythritol 2,4-cyclodiphosphate + CMP (R05637, EC 4.6.1.12). Catalysed by 2-C-methyl-D-erythritol 2,4-cyclodiphosphate synthase: ispF (NMQ00_00525).
6. 2-C-Methyl-D-erythritol 2,4-cyclodiphosphate => 1-Hydroxy-2-methyl-2-butenyl 4-diphosphate. 2-C-Methyl-D-erythritol 2,4-cyclodiphosphate + 2 Reduced ferredoxin <=> 1-Hydroxy-2-methyl-2-butenyl 4-diphosphate + H2O + 2 Oxidized ferredoxin (R08689, EC 1.17.7.1). Catalysed by (E)-4-hydroxy-3-methylbut-2-enyl-diphosphate synthase: ispG (NMQ00_06300). Alternatively: 1-Hydroxy-2-methyl-2-butenyl 4-diphosphate + H2O + Oxidized flavodoxin <=> 2-C-Methyl-D-erythritol 2,4-cyclodiphosphate + Reduced flavodoxin (R10859, EC 1.17.7.3). Catalysed by (E)-4-hydroxy-3-methylbut-2-enyl-diphosphate synthase: ispG.
7. 1-Hydroxy-2-methyl-2-butenyl 4-diphosphate => Isopentenyl diphosphate. 1-Hydroxy-2-methyl-2-butenyl 4-diphosphate + 2 Reduced ferredoxin + 2 H+ <=> Isopentenyl diphosphate + 2 Oxidized ferredoxin + H2O (R05884, EC 1.17.7.4). Catalysed by 4-hydroxy-3-methylbut-2-en-1-yl diphosphate reductase: NMQ00_06230.
8. Isopentenyl diphosphate <=> Dimethylallyl diphosphate. Reaction R01123. No gene is listed for this step.

[Reaction sequence 2]
1. Dimethylallyl diphosphate + Isopentenyl diphosphate => Geranyl diphosphate. Dimethylallyl diphosphate + Isopentenyl diphosphate <=> Diphosphate + Geranyl diphosphate (R01658, EC 2.5.1.1). Catalysed by geranylgeranyl diphosphate synthase, type II: NMQ00_06575.
2. Geranyl diphosphate + Isopentenyl diphosphate => trans,trans-Farnesyl diphosphate. Geranyl diphosphate + Isopentenyl diphosphate <=> Diphosphate + trans,trans-Farnesyl diphosphate (R02003, EC 2.5.1.10). Catalysed by geranylgeranyl diphosphate synthase, type II: NMQ00_06575.
3. trans,trans-Farnesyl diphosphate + Isopentenyl diphosphate => Geranylgeranyl diphosphate. trans,trans-Farnesyl diphosphate + Isopentenyl diphosphate <=> Diphosphate + Geranylgeranyl diphosphate (R02061, EC 2.5.1.29). Catalysed by geranylgeranyl diphosphate synthase, type II: NMQ00_06575.

[Further reactions]
1-Hydroxy-2-methyl-2-butenyl 4-diphosphate => Dimethylallyl diphosphate. Dimethylallyl diphosphate + 2 Oxidized ferredoxin + H2O <=> 1-Hydroxy-2-methyl-2-butenyl 4-diphosphate + 2 Reduced ferredoxin + 2 H+ (R08210, EC 1.17.7.4). Catalysed by 4-hydroxy-3-methylbut-2-en-1-yl diphosphate reductase: NMQ00_06230.
trans,trans-Farnesyl diphosphate => di-trans,poly-cis-Undecaprenyl diphosphate. trans,trans-Farnesyl diphosphate + 8 Isopentenyl diphosphate <=> di-trans,poly-cis-Undecaprenyl diphosphate + 8 Diphosphate (R06447, EC 2.5.1.31). Catalysed by undecaprenyl diphosphate synthase: NMQ00_09340.
trans,trans-Farnesyl diphosphate => all-trans-Heptaprenyl diphosphate. trans,trans-Farnesyl diphosphate + 4 Isopentenyl diphosphate <=> all-trans-Heptaprenyl diphosphate + 4 Diphosphate (R09247, EC 2.5.1.30). Catalysed by heptaprenyl diphosphate synthase component 1: NMQ00_09100; heptaprenyl diphosphate synthase component 2: NMQ00_09090.

Name of this pathway: Terpenoid backbone biosynthesis - Exiguobacterium aurantiacum
KEGG pathway eaur00900
Class: Metabolism > Metabolism of terpenoids and polyketides
